CTP biosynthesis via salvage pathway in Clostridium taeniosporum

Class: Pyrimidine metabolism. Proteins placed by automatic annotation (unreviewed entries).

Sub-pathway: CTP from cytidine
Step 1 of 3: uridine/cytidine kinase (EC 2.7.1.48). Genes: udk (BGI42_04900, A0A1D7XJ30)
  cytidine + ATP = CMP + ADP + H(+) [RHEA:24674]
  uridine + ATP = UMP + ADP + H(+) [RHEA:16825]
